# Riboflavin metabolism - Breoghania sp. L-A4
KEGG pathway brn00740
Organism: Breoghania sp. L-A4 (Prokaryotes > Bacteria > Alphaproteobacteria > Breoghania)
Genes are placed on KEGG's reference pathway by orthology. The organism may not use every step.
Class: Metabolism > Metabolism of cofactors and vitamins

[Riboflavin biosynthesis, plants and bacteria, GTP => riboflavin/FMN/FAD (module M00125, partly present)]
Step 1: GTP => 2,5-Diamino-6-(5-phospho-D-ribosylamino)pyrimidin-4(3H)-one. GTP + 4 H2O <=> Formate + 2,5-Diamino-6-(5-phospho-D-ribosylamino)pyrimidin-4(3H)-one + 2 Orthophosphate (R00425, EC 3.5.4.25). Catalysed by 3,4-dihydroxy 2-butanone 4-phosphate synthase / GTP cyclohydrolase II: ribB (D1F64_05280).
Step 2: 2,5-Diamino-6-(5-phospho-D-ribosylamino)pyrimidin-4(3H)-one => 5-Amino-6-(5'-phosphoribosylamino)uracil. 2,5-Diamino-6-(5-phospho-D-ribosylamino)pyrimidin-4(3H)-one + H2O <=> 5-Amino-6-(5'-phosphoribosylamino)uracil + Ammonia (R03459, EC 3.5.4.26). Catalysed by diaminohydroxyphosphoribosylaminopyrimidine deaminase / 5-amino-6-(5-phosphoribosylamino)uracil reductase: ribD (D1F64_09565).
Step 3: 5-Amino-6-(5'-phosphoribosylamino)uracil => 5-Amino-6-(5'-phospho-D-ribitylamino)uracil. 5-Amino-6-(5'-phospho-D-ribitylamino)uracil + NADP+ <=> 5-Amino-6-(5'-phosphoribosylamino)uracil + NADPH + H+ (R03458, EC 1.1.1.193). Catalysed by diaminohydroxyphosphoribosylaminopyrimidine deaminase / 5-amino-6-(5-phosphoribosylamino)uracil reductase: ribD.
Step 4: 5-Amino-6-(5'-phospho-D-ribitylamino)uracil => 5-Amino-6-(1-D-ribitylamino)uracil. Reaction R07280. No gene is listed for this step.
Step 5: New starting compound: D-Ribulose 5-phosphate => L-3,4-Dihydroxybutan-2-one 4-phosphate. D-Ribulose 5-phosphate <=> L-3,4-Dihydroxybutan-2-one 4-phosphate + Formate (R07281, EC 4.1.99.12). Catalysed by 3,4-dihydroxy 2-butanone 4-phosphate synthase / GTP cyclohydrolase II: ribB.
Step 6: 5-Amino-6-(1-D-ribitylamino)uracil + L-3,4-Dihydroxybutan-2-one 4-phosphate => 6,7-Dimethyl-8-(D-ribityl)lumazine. 5-Amino-6-(1-D-ribitylamino)uracil + L-3,4-Dihydroxybutan-2-one 4-phosphate <=> 6,7-Dimethyl-8-(D-ribityl)lumazine + 2 H2O + Orthophosphate (R04457, EC 2.5.1.78). Catalysed by 6,7-dimethyl-8-ribityllumazine synthase: D1F64_09575.
Step 7: 6,7-Dimethyl-8-(D-ribityl)lumazine => Riboflavin. 2 6,7-Dimethyl-8-(D-ribityl)lumazine <=> Riboflavin + 5-Amino-6-(1-D-ribitylamino)uracil (R00066, EC 2.5.1.9). Catalysed by riboflavin synthase: D1F64_09570.
Step 8: Riboflavin => FMN. ATP + Riboflavin <=> ADP + FMN (R00549, EC 2.7.1.26). Catalysed by riboflavin kinase / FMN adenylyltransferase: D1F64_04515.
Step 9: FMN => FAD. ATP + FMN <=> Diphosphate + FAD (R00161, EC 2.7.7.2). Catalysed by riboflavin kinase / FMN adenylyltransferase: D1F64_04515.

[Further reactions]
* Reduced FMN => Dimethylbenzimidazole. Reduced FMN + Oxygen <=> Dimethylbenzimidazole + D-Erythrose 4-phosphate + H2O (R09083, EC 1.13.11.79). Catalysed by 5,6-dimethylbenzimidazole synthase: bluB (D1F64_17390).
* Dimethylallyl phosphate + Reduced FMN => Prenylated FMNH2. Dimethylallyl phosphate + Reduced FMN <=> Prenylated FMNH2 + Orthophosphate (R11225, EC 2.5.1.129). Catalysed by flavin prenyltransferase: D1F64_12650.
* Prenol => Dimethylallyl phosphate. Prenol + ATP <=> Dimethylallyl phosphate + ADP (R12897, EC 2.7.1.-). Catalysed by hydroxyethylthiazole kinase: D1F64_04270, D1F64_16015.
